A KEGG organism pathway
Organism: Sorex fumeus (smoky shrew) (Eukaryotes > Animals > Mammals > Eulipotyphla)
Genes are placed on KEGG's reference pathway by orthology. The organism may not use every step.

## Interactions and regulation (reference wiring, genes placed by orthology)
- Key: -> activation, -| inhibition, => induced expression, =| repressed expression, --- binding, -+- dissociation, ..> indirect effect, -/- lost interaction, ... state change.
- GABRA2 group (GABRA2, GABRA4, GABRA5, GABRA1, GABRA6, GABRB1, GABRB3, GABRB2, GABRD, GABRE, GABRG1, GABRG3, GABRG2, GABRP, 130016642 [GABRA]) --- PLCL1
- GABARAP group (GABARAP, GABARAPL1, GABARAPL2, 130044747 [GABARAP]) --- GABRA2 group
- GABRA2 group --- NSF
- 4-Aminobutanoate -> GABBR2/GABBR1; GABRA2 group
- GABBR2/GABBR1 -> GNAI1 group (GNAI1, GNAI2, GNAI3, GNAO1, GNB1, GNB2, GNB3, GNB5, GNG2, GNG3, GNG4, GNG5, GNG7, GNG8, GNG10, GNG11, GNG12, GNG14, GNGT1, GNGT2, 130018300 [GNB4], 130019771 [GNG11])
- GNAI1 group -| ADCY2 group (ADCY2, ADCY3, ADCY4, ADCY5, ADCY6, ADCY7, ADCY8, ADCY9, 130017598 [ADCY1]); CACNA1A/CACNA1B
- ADCY2 group -> 3',5'-Cyclic AMP
- 3',5'-Cyclic AMP -> PRKACA/PRKACB
- GABRA2 group --- GPHN
- GNAI1 group -> KCNJ6
- GNAI1 group -| CACNA1A group (CACNA1A, CACNA1B, CACNA1C, CACNA1D, CACNA1F, CACNA1S)

## Genes
- GLS (130021128): (RefSeq) glutaminase kidney isoform, mitochondrial isoform X1 [K01425; EC 3.5.1.2]
- GLS2 (130029173): (RefSeq) glutaminase liver isoform, mitochondrial isoform X1 [K01425; EC 3.5.1.2]
- GAD1 (130019765): (RefSeq) glutamate decarboxylase 1 [K01580; EC 4.1.1.15]
- GAD2 (130038966): (RefSeq) glutamate decarboxylase 2 isoform X1 [K01580; EC 4.1.1.15]
- GLUL (130017431): (RefSeq) glutamine synthetase [K01915; EC 6.3.1.2]
- PRKCA (130035553): (RefSeq) protein kinase C alpha type [K02677; EC 2.7.11.13]
- CACNA1A (130028775): voltage-dependent calcium channel P/Q type alpha-1A [K04344]
- PRKACA (130028691): cAMP-dependent protein kinase catalytic subunit alpha [K04345; EC 2.7.11.11]
- PRKACB (130032069): cAMP-dependent protein kinase catalytic subunit beta isoform X1 [K04345; EC 2.7.11.11]
- GNG12 (130020314): guanine nucleotide-binding protein G(I)/G(S)/G(O) subunit gamma-12 [K04347]
- GNG14 (130028776): putative guanine nucleotide-binding protein G(I)/G(S)/G(O) subunit gamma-14 [K04347]
- GNAO1 (130043923): guanine nucleotide-binding protein G(o) subunit alpha isoform X1 [K04534]
- GNB1 (130036575): guanine nucleotide-binding protein G(I)/G(S)/G(T) subunit beta-1 [K04536]
- GNB2 (130036507): guanine nucleotide-binding protein G(I)/G(S)/G(T) subunit beta-2 [K04537]
- 130018300: guanine nucleotide-binding protein subunit beta-4 [K04538]
- GNB5 (130024717): guanine nucleotide-binding protein subunit beta-5 [K04539]
- GNG3 (130039770): guanine nucleotide-binding protein G(I)/G(S)/G(O) subunit gamma-3 [K04540]
- GNG4 (130022928): guanine nucleotide-binding protein G(I)/G(S)/G(O) subunit gamma-4 [K04541]
- GNG5 (130031638): guanine nucleotide-binding protein G(I)/G(S)/G(O) subunit gamma-5 [K04542]
- GNG7 (130022460): guanine nucleotide-binding protein G(I)/G(S)/G(O) subunit gamma-7 [K04543]
- GNG8 (130044369): guanine nucleotide-binding protein G(I)/G(S)/G(O) subunit gamma-8 [K04544]
- GNG10 (130026468): guanine nucleotide-binding protein G(I)/G(S)/G(O) subunit gamma-10 [K04545]
- 130019771: guanine nucleotide-binding protein G(I)\/G(S)\/G(O) subunit gamma-11-like [K04546]
- GNG11 (130027581): guanine nucleotide-binding protein G(I)/G(S)/G(O) subunit gamma-11 [K04546]
- GNGT1 (130027678): guanine nucleotide-binding protein G(T) subunit gamma-T1 [K04548]
- GNGT2 (130035963): guanine nucleotide-binding protein G(I)/G(S)/G(O) subunit gamma-T2 [K04549]
- GABBR2 (130026374): gamma-aminobutyric acid type B receptor [K04615]
- GABBR1 (130035283): gamma-aminobutyric acid type B receptor [K04615]
- GNAI1 (130027449): guanine nucleotide-binding protein G(i) subunit alpha-1 [K04630]
- GNAI2 (130037632): guanine nucleotide-binding protein G(i) subunit alpha-2 [K04630]
- GNAI3 (130046184): guanine nucleotide-binding protein G(i) subunit alpha-3 [K04630]
- CACNA1B (130040825): voltage-dependent calcium channel N type alpha-1B [K04849]
- CACNA1C (130027181): voltage-dependent calcium channel L type alpha-1C [K04850]
- CACNA1D (130037309): voltage-dependent calcium channel L type alpha-1D [K04851]
- CACNA1F (130036690): voltage-dependent calcium channel L type alpha-1F [K04853]
- CACNA1S (130019977): voltage-dependent calcium channel L type alpha-1S [K04857]
- KCNJ6 (130028711): potassium inwardly-rectifying channel subfamily J member 6 [K05000]
- SLC6A1 (130037711): solute carrier family 6 (neurotransmitter transporter, GABA) member 1 [K05034]
- SLC6A11 (130037710): solute carrier family 6 (neurotransmitter transporter, GABA) member 11 [K05044]
- SLC6A12 (130027188): solute carrier family 6 (neurotransmitter transporter, betaine/GABA) member 12 [K05045]
- SLC6A13 (130027190): solute carrier family 6 (neurotransmitter transporter, GABA) member 13 [K05046]
- 130016642: gamma-aminobutyric acid receptor subunit alpha [K05175]
- GABRA2 (130020528): gamma-aminobutyric acid receptor subunit alpha [K05175]
- GABRA4 (130020643): gamma-aminobutyric acid receptor subunit alpha [K05175]
- GABRA5 (130032784): gamma-aminobutyric acid receptor subunit alpha [K05175]
- GABRA1 (130041057): gamma-aminobutyric acid receptor subunit alpha [K05175]
- GABRA6 (130041074): gamma-aminobutyric acid receptor subunit alpha [K05175]
- GABRB1 (130020661): gamma-aminobutyric acid receptor subunit beta [K05181]
- GABRB3 (130032722): gamma-aminobutyric acid receptor subunit beta [K05181]
- GABRB2 (130041059): gamma-aminobutyric acid receptor subunit beta [K05181]
- GABRD (130036570): gamma-aminobutyric acid receptor subunit delta [K05184]
- GABRE (130038391): gamma-aminobutyric acid receptor subunit epsilon [K05185]
- GABRG1 (130020652): gamma-aminobutyric acid receptor subunit gamma [K05186]
- GABRG3 (130032783): gamma-aminobutyric acid receptor subunit gamma [K05186]
- GABRG2 (130041056): gamma-aminobutyric acid receptor subunit gamma [K05186]
- GABRP (130041078): gamma-aminobutyric acid receptor subunit pi [K05189]
- SRC (130030056): (RefSeq) proto-oncogene tyrosine-protein kinase Src isoform X1 [K05704; EC 2.7.10.2]
- NSF (130035578): (RefSeq) vesicle-fusing ATPase [K06027; EC 3.6.4.6]
- GNB3 (130016161): guanine nucleotide-binding protein G(I)/G(S)/G(T) subunit beta-3 [K07825]
- GNG2 (130041799): guanine nucleotide-binding protein G(I)/G(S)/G(O) subunit gamma-2 [K07826]
- 130017598: adenylate cyclase type 1 [K08041; EC 4.6.1.1]
- ADCY2 (130018356): (RefSeq) adenylate cyclase type 2 [K08042; EC 4.6.1.1]
- ADCY3 (130031339): (RefSeq) adenylate cyclase type 3 [K08043; EC 4.6.1.1]
- ADCY4 (130041522): (RefSeq) adenylate cyclase type 4 [K08044; EC 4.6.1.1]
- ADCY5 (130034999): adenylate cyclase type 5 [K08045; EC 4.6.1.1]
- ADCY6 (130029208): (RefSeq) adenylate cyclase type 6 isoform X1 [K08046; EC 4.6.1.1]
- ADCY7 (130043807): (RefSeq) adenylate cyclase type 7 isoform X1 [K08047; EC 4.6.1.1]
- ADCY8 (130037605): (RefSeq) adenylate cyclase type 8 isoform X1 [K08048; EC 4.6.1.1]
- ADCY9 (130042783): (RefSeq) adenylate cyclase type 9 [K08049; EC 4.6.1.1]
- GABARAP (130024244): (RefSeq) gamma-aminobutyric acid receptor-associated protein [K08341]
- GABARAPL1 (130026095): (RefSeq) gamma-aminobutyric acid receptor-associated protein-like 1 [K08341]
- GABARAPL2 (130044114): (RefSeq) gamma-aminobutyric acid receptor-associated protein-like 2 [K08341]
- 130044747: gamma-aminobutyric acid receptor-associated protein-like 2 [K08341]
- ABAT (130016687): (RefSeq) 4-aminobutyrate aminotransferase, mitochondrial [K13524; EC 2.6.1.19, 2.6.1.22]
- SLC38A2 (130027167): solute carrier family 38 (sodium-coupled neutral amino acid transporter), member 2 [K14207]
- SLC38A1 (130027157): solute carrier family 38 (sodium-coupled neutral amino acid transporter), member 1 [K14990]
- SLC38A5 (130036737): solute carrier family 38 (sodium-coupled neutral amino acid transporter), member 5 [K14992]
- SLC32A1 (130030570): solute carrier family 32 (vesicular inhibitory amino acid transporter) [K15015]
- PLCL1 (130020961): inactive phospholipase C-like protein 1 [K15375]
- GPHN (130041322): (RefSeq) gephyrin isoform X1 [K15376; EC 2.10.1.1, 2.7.7.75]
- PRKCB (130045897): (RefSeq) protein kinase C beta type isoform X1 [K19662; EC 2.7.11.13]
- PRKCG (130043464): (RefSeq) protein kinase C gamma type [K19663; EC 2.7.11.13]
- SLC12A5 (130030080): solute carrier family 12 (potassium/chloride transporter), member 5 [K23967]

This pathway is GABAergic synapse - Sorex fumeus (smoky shrew).
KEGG pathway sfum04727
Class: Organismal Systems > Nervous system

Gamma aminobutyric acid (GABA) is the most abundant inhibitory neurotransmitter in the mammalian central nervous system (CNS). When released in the synaptic cleft, GABA binds to three major classes of receptors: GABAA, GABAB, and GABAC receptors. GABAA and GABAC receptors are ionotropic and mediate fast GABA responses by triggering chloride channel openings, while GABAB receptors are metabotropic and mediate slower GABA responses by activating G-proteins and influencing second messenger systems. GABAA receptors, the major sites for fast inhibitory neurotransmission in the CNS, are regulated by phosphorylation mechanisms, affecting both their functional properties and their cell surface mobility and trafficking. GABA release by the presynaptic terminal is negatively regulated by GABAB autoreceptors, and is cleared from the extracellular space by GABA transporters (GATs) located either on the presynaptic terminal or neighboring glial cells.
